Citrate cycle (TCA cycle) - Brevibacterium spongiae
KEGG pathway bspo00020
Organism: Brevibacterium spongiae (Prokaryotes > Bacteria > Actinomycetota > Brevibacterium)
Genes are placed on KEGG's reference pathway by orthology. The organism may not use every step.
Class: Metabolism > Carbohydrate metabolism

The citrate cycle (TCA cycle, Krebs cycle) is an important aerobic pathway for the final steps of the oxidation of carbohydrates and fatty acids. The cycle starts with acetyl-CoA, the activated form of acetate, derived from glycolysis and pyruvate oxidation for carbohydrates and from beta oxidation of fatty acids. The two-carbon acetyl group in acetyl-CoA is transferred to the four-carbon compound of oxaloacetate to form the six-carbon compound of citrate. In a series of reactions two carbons in citrate are oxidized to CO2 and the reaction pathway supplies NADH for use in the oxidative phosphorylation and other metabolic processes. The pathway also supplies important precursor metabolites including 2-oxoglutarate. At the end of the cycle the remaining four-carbon part is transformed back to oxaloacetate. According to the genome sequence data, many organisms seem to lack genes for the full cycle, but contain genes for specific segments.

Citrate cycle (TCA cycle, Krebs cycle) (module M00009, complete in this genome):
Step 1: Acetyl-CoA + Oxaloacetate <=> Citrate. Citrate + CoA <=> Acetyl-CoA + H2O + Oxaloacetate (R00351, EC 2.3.3.1, 2.3.3.5). Catalysed by citrate synthase: L1F31_08010, L1F31_05460.
Step 2: Citrate <=> Isocitrate. Citrate <=> cis-Aconitate + H2O (R01325, EC 4.2.1.3). Catalysed by aconitate hydratase: L1F31_03930, acnA (L1F31_10690). Then: Isocitrate <=> cis-Aconitate + H2O (R01900, EC 4.2.1.3). Catalysed by aconitate hydratase: L1F31_03930, acnA. Alternatively: Citrate <=> Isocitrate (R01324, EC 4.2.1.3). Catalysed by aconitate hydratase: L1F31_03930, acnA.
Step 3: Isocitrate => 2-Oxoglutarate. Isocitrate + NADP+ <=> Oxalosuccinate + NADPH + H+ (R01899, EC 1.1.1.42). Catalysed by isocitrate dehydrogenase: L1F31_07930. Then: Oxalosuccinate <=> 2-Oxoglutarate + CO2 (R00268, EC 1.1.1.42). Catalysed by isocitrate dehydrogenase: L1F31_07930. Alternatively: Isocitrate + NADP+ <=> 2-Oxoglutarate + CO2 + NADPH + H+ (R00267, EC 1.1.1.42). Catalysed by isocitrate dehydrogenase: L1F31_07930.
Step 4: 2-Oxoglutarate + Enzyme N6-(lipoyl)lysine => [Dihydrolipoyllysine-residue succinyltransferase] S-succinyldihydrolipoyllysine. 2-Oxoglutarate + Thiamin diphosphate <=> 3-Carboxy-1-hydroxypropyl-ThPP + CO2 (R00621, EC 1.2.4.2). Catalysed by multifunctional 2-oxoglutarate metabolism enzyme: L1F31_08235. Then: 3-Carboxy-1-hydroxypropyl-ThPP + Enzyme N6-(lipoyl)lysine <=> [Dihydrolipoyllysine-residue succinyltransferase] S-succinyldihydrolipoyllysine + Thiamin diphosphate (R03316, EC 1.2.4.2). Catalysed by multifunctional 2-oxoglutarate metabolism enzyme: L1F31_08235. Alternatively: 2-Oxoglutarate + Enzyme N6-(lipoyl)lysine <=> [Dihydrolipoyllysine-residue succinyltransferase] S-succinyldihydrolipoyllysine + CO2 (R01700, EC 1.2.4.2). Catalysed by multifunctional 2-oxoglutarate metabolism enzyme: L1F31_08235.
Step 5: [Dihydrolipoyllysine-residue succinyltransferase] S-succinyldihydrolipoyllysine <=> Succinyl-CoA + Enzyme N6-(dihydrolipoyl)lysine. Succinyl-CoA + Enzyme N6-(dihydrolipoyl)lysine <=> CoA + [Dihydrolipoyllysine-residue succinyltransferase] S-succinyldihydrolipoyllysine (R02570, EC 2.3.1.61). Catalysed by multifunctional 2-oxoglutarate metabolism enzyme: L1F31_08235.
Step 6: Enzyme N6-(dihydrolipoyl)lysine <=> Enzyme N6-(lipoyl)lysine. Enzyme N6-(dihydrolipoyl)lysine + NAD+ <=> Enzyme N6-(lipoyl)lysine + NADH + H+ (R07618, EC 1.8.1.4). Catalysed by dihydrolipoyl dehydrogenase: lpdA (L1F31_09160).
Step 7: Succinyl-CoA <=> Succinate. ATP + Succinate + CoA <=> ADP + Orthophosphate + Succinyl-CoA (R00405, EC 6.2.1.5). Catalysed by succinyl-CoA synthetase alpha subunit: sucD (L1F31_13050); succinyl-CoA synthetase beta subunit: sucC (L1F31_13055). Alternatively: Succinyl-CoA + Acetate <=> Acetyl-CoA + Succinate (R10343, EC 2.8.3.18). Catalysed by succinyl-CoA:acetate CoA-transferase: L1F31_06870.
Step 8: Succinate <=> Fumarate. Quinone + Succinate <=> Hydroquinone + Fumarate (R02164, EC 1.3.5.1). Catalysed by succinate dehydrogenase flavoprotein subunit: L1F31_02680, sdhA (L1F31_13115); succinate dehydrogenase iron-sulfur subunit: L1F31_13120; succinate dehydrogenase cytochrome b subunit: sdhC (L1F31_13105); succinate dehydrogenase membrane anchor subunit: L1F31_13110.
Step 9: Fumarate <=> (S)-Malate. (S)-Malate <=> Fumarate + H2O (R01082, EC 4.2.1.2). Catalysed by fumarate hydratase, class I: L1F31_01530; fumarate hydratase, class II: L1F31_07405.
Step 10: (S)-Malate => Oxaloacetate. (S)-Malate + Quinone <=> Oxaloacetate + Hydroquinone (R00361, EC 1.1.5.4). Catalysed by malate dehydrogenase (quinone): L1F31_04590, L1F31_06620.

Pyruvate oxidation, pyruvate => acetyl-CoA (module M00307, complete in this genome):
Step 1: Pyruvate + Thiamin diphosphate => 2-(alpha-Hydroxyethyl)thiamine diphosphate. Pyruvate + Thiamin diphosphate <=> 2-(alpha-Hydroxyethyl)thiamine diphosphate + CO2 (R00014, EC 1.2.4.1). Catalysed by pyruvate dehydrogenase E1 component: L1F31_00500, aceE (L1F31_04565), aceE (L1F31_08980).
Step 2: 2-(alpha-Hydroxyethyl)thiamine diphosphate + Enzyme N6-(lipoyl)lysine <=> [Dihydrolipoyllysine-residue acetyltransferase] S-acetyldihydrolipoyllysine + Thiamin diphosphate (R03270, EC 1.2.4.1). Catalysed by pyruvate dehydrogenase E1 component: L1F31_00500, aceE.
Step 3: [Dihydrolipoyllysine-residue acetyltransferase] S-acetyldihydrolipoyllysine <=> Acetyl-CoA + Enzyme N6-(dihydrolipoyl)lysine. Acetyl-CoA + Enzyme N6-(dihydrolipoyl)lysine <=> CoA + [Dihydrolipoyllysine-residue acetyltransferase] S-acetyldihydrolipoyllysine (R02569, EC 2.3.1.12). Catalysed by pyruvate dehydrogenase E2 component (dihydrolipoyllysine-residue acetyltransferase): sucB (L1F31_09155).
- Alternative to steps 1-3: Pyruvate => Acetyl-CoA. Pyruvate + CoA + NAD+ <=> Acetyl-CoA + CO2 + NADH + H+ (R00209, EC 1.2.1.104). Catalysed by pyruvate dehydrogenase E1 component: L1F31_00500, aceE; dihydrolipoyl dehydrogenase: lpdA; pyruvate dehydrogenase E2 component (dihydrolipoyllysine-residue acetyltransferase): sucB.
Step 4: Enzyme N6-(dihydrolipoyl)lysine <=> Enzyme N6-(lipoyl)lysine. Reaction R07618 (lpdA), as in step 6 of module M00009.

Further reactions:
- Oxaloacetate => Phosphoenolpyruvate. GTP + Oxaloacetate <=> GDP + Phosphoenolpyruvate + CO2 (R00431, EC 4.1.1.32). Catalysed by phosphoenolpyruvate carboxykinase (GTP): L1F31_16135.
- Oxaloacetate => Phosphoenolpyruvate. ITP + Oxaloacetate <=> IDP + Phosphoenolpyruvate + CO2 (R00726, EC 4.1.1.32). Catalysed by phosphoenolpyruvate carboxykinase (GTP): L1F31_16135.
- Pyruvate => Oxaloacetate. ATP + Pyruvate + HCO3- <=> ADP + Orthophosphate + Oxaloacetate (R00344, EC 6.4.1.1). Catalysed by pyruvate carboxylase: L1F31_09295.

Compounds on the reference map, across all species:
Pyruvate; Acetyl-CoA; 2-Oxoglutarate; Oxaloacetate; Succinate; Thiamin diphosphate; Phosphoenolpyruvate; Succinyl-CoA; Fumarate; (S)-Malate; Citrate; Isocitrate; cis-Aconitate; 2-(alpha-Hydroxyethyl)thiamine diphosphate; Oxalosuccinate; 3-Carboxy-1-hydroxypropyl-ThPP; Enzyme N6-(lipoyl)lysine; Enzyme N6-(dihydrolipoyl)lysine; [Dihydrolipoyllysine-residue succinyltransferase] S-succinyldihydrolipoyllysine; [Dihydrolipoyllysine-residue acetyltransferase] S-acetyldihydrolipoyllysine

Modules complete in this genome:
- Citrate cycle, first carbon oxidation, oxaloacetate => 2-oxoglutarate (M00010)
- Citrate cycle, second carbon oxidation, 2-oxoglutarate => oxaloacetate (M00011)
- Gluconeogenesis, oxaloacetate => fructose-6P (M00003)
- Citrate cycle (TCA cycle, Krebs cycle) (M00009)
- Pyruvate oxidation, pyruvate => acetyl-CoA (M00307)
- Methylcitrate cycle (M00982)

Related pathways:
- Glycolysis / Gluconeogenesis; Ascorbate and aldarate metabolism; Fatty acid biosynthesis; Fatty acid degradation; Oxidative phosphorylation; Arginine biosynthesis; Alanine, aspartate and glutamate metabolism; Valine, leucine and isoleucine degradation; Tyrosine metabolism; D-Amino acid metabolism; Glyoxylate and dicarboxylate metabolism
